(3E)-4,8-dimethylnona-1,3,7-triene biosynthesis I

Organism: Zea mays CML228
Source: MaizeGDB_E2P2_CML228 E2P2 pathway table (computationally predicted pathway/genome database)

Steps:
1. (2E,6E)-farnesyl diphosphate + H2O => (3S,6E)-nerolidol + diphosphate (EC 4.2.3.48; RXN-8616)
   enzyme: (3S,6E)-nerolidol synthase, encoded by Zm00022ab211010, Zm00022ab211040, Zm00022ab233540, Zm00022ab233570
2. H+ + (3S,6E)-nerolidol + NADPH + dioxygen => (3E)-4,8-dimethylnona-1,3,7-triene + but-1-en-3-one + NADP+ + 2 H2O (EC 1.14.13; RXN-11911)
   no enzyme is linked to this step in the database
3. (2E,6E)-farnesyl diphosphate + H2O => (3R,6E)-nerolidol + diphosphate (EC 4.2.3.49; RXN-11575)
   no enzyme is linked to this step in the database
4. H+ + (3R,6E)-nerolidol + NADPH + dioxygen => (3E)-4,8-dimethylnona-1,3,7-triene + but-1-en-3-one + NADP+ + 2 H2O (EC 1.14.13; RXN-8619)
   no enzyme is linked to this step in the database

Genes (4): Zm00022ab211010, Zm00022ab211040, Zm00022ab233540, Zm00022ab233570

Identifier: PWY-5434
Synonyms: nerolidol biosynthesis; 4,8-dimethyl-1,3(E),7-nonatriene biosynthesis; DMNT biosynthesis
Pathway class: (3E)-4,8-dimethylnona-1,3,7-triene biosynthesis
Linked pathways: (2E,6E)-farnesyl diphosphate -> trans, trans-farnesyl diphosphate biosynthesis
Evidence in the reference record: experimental
References: PMID 12481088, 10805454, 16580034, 10482672, 11607499, 15796607

Summary (from the reference record of this pathway):
General Background The two acyclic homoterpenes (3E)-4,8-dimethylnona-1,3,7-triene (DMNT) and 4,8,12-trimethyl-1,3,7,11-tridecatetraene (TMTT) are widespread constituents of flower fragrances. These homoterpenes are released from the foliage of many plant species following herbivore damage. These compounds are part of the arsenal used in plant tritrophic 'indirect defense', which uses the volatile compounds to attract predators of the herbivores and help them locate their prey so that they do less damage to the host plants [PMID 10517823, 16723271]. It has been suggested that DMNT might be stored as a β-glucoside of its sesquiterpenoid precursor (3S,6E)-nerolidol and is cleaved by a β-glucosidase contained in the regurgitant of the feeding insect. DMNT would then be generated by an oxidative degradation as exemplified in this pathway. Synthesis of sesquiterpenes occurs in the cytosol, however, several studies have shown that the isoprene units of DMNT originate both from the cytosolic mevalonate pathway I and the plastidic methylerythritol phosphate pathway [PMID 15796607, 16580034]. About This Pathway The FPP isoprenoid precursor to this pathway is first acted on by a terpene synthase to form nerolidol. Two different enantiomers may be formed. Different plant species have been observed to contain one or both of these enantiomers (see refs in ) and plant enzymes that produce both the R-enantiomer [PMID 12481088] and the S-enantiomer [PMID 10805454, 10482672] have been experimentally identified. The next step in the pathway is an oxidative degradation. This was long hypothesized to occur through the activity of a cytochrome p450 monooxygenase, but experimental proof was lacking until an Arabidopsis p450 enzyme, CYP82G1, was discovered that can catalyze the formation of DMNT from (3S,6E)-nerolidol when expressed in yeast [PMID 21088219]. CYP82G1 is unlikely to perform this function in planta because Arabidopsis thaliana col does not appear to have a nerolidol synthase. However, several potential orthologs of this enzyme in DMNT-producing species may be good candidates to test for DMNT synthase activty. For example, poplar produces DMNT [PMID 14756770] and has a member of the CYP82 family of enzymes, CYP82L2 with 53% amino acid identity to CYP82G1[PMID 21088219]. Although CYP82G1 acted on the (3S,6E)-nerolidol and a number of other plant species, such as Phaseolus lunatus (lima bean), exclusively act on the S-enantiomer, a broad survey of plants revealed that there are examples of species where both enantiomers can be used. And a direct test revealed that the R-enantiomer can be taken up and used by maize to produce DMNT [PMID 12481088]. Although there is now firm evidence that a cytochrome p450 enzyme can catalyze the formation of DMNT the exact mechanism of enzyme action is still being investigated. For instance, it is possible that CYP82G1 may promote the direct transformation of (3S,6E)-nerolidol to DMNT with the concomittant release of but-1-en-3-one as depicted in this pathway diagram. However, this reaction is labeled a "hypothetical" because this has not been experimentally verified. Interestingly, the formation of but-1-en-3-one has not been detected in reactions using an analogous compound TMTT when CYP82G1 is expressed in yeast (see TMTT biosynthesis)[PMID 21088219]. The authors state that but-1-en-3-one may not be detected because of its high chemical reactivity. However, it is also possible that a two-step conversion may occur that includes the formation of intermediate C-13 compound (E)-geranylacetone. This compound has been detected to exist in numerous plant species such as apple and Eucalyptus falcata [PMID 20860027, 20658674]. Several researchers have examined this (3S,6E)-nerolidol to DMNT chemical conversion in different plants ( and see refs in [PMID 21088219]), but further work will be required to clarify the exact manner in which the final step of this pathway is executed.
